# Amino acid metabolism > glutamate group amino acid biosynthesis > glutamate-derived amino acids > proline

Organism: Arabidopsis thaliana
Source: MapMan bin assignment (MapMan store resource 532)

Amino acid metabolism > glutamate group amino acid biosynthesis > glutamate-derived amino acids > proline > main pathway (3):
- P5CR (pyrroline-5- carboxylate (P5C) reductase)
- P5CS1 (delta1-pyrroline-5-carboxylate synthase 1)
- P5CS2 (delta 1-pyrroline-5-carboxylate synthase 2)

Amino acid metabolism > glutamate group amino acid biosynthesis > glutamate-derived amino acids > proline > alternative pathway (1):
DELTA-OAT

Amino acid metabolism > glutamate group amino acid biosynthesis > glutamate-derived amino acids > proline > proline transporter (ProT) (3):
PROT1, PROT2, ProT3

Identifier: 4.1.1.4
Parent bin: Amino acid metabolism > glutamate group amino acid biosynthesis > glutamate-derived amino acids
Child terms with annotated genes: Amino acid metabolism > glutamate group amino acid biosynthesis > glutamate-derived amino acids > proline > main pathway (3); Amino acid metabolism > glutamate group amino acid biosynthesis > glutamate-derived amino acids > proline > alternative pathway (1); Amino acid metabolism > glutamate group amino acid biosynthesis > glutamate-derived amino acids > proline > proline transporter (ProT) (3)
